Pathway: Protein processing in endoplasmic reticulum - Onychostoma macrolepis
KEGG pathway omc04141
Organism: Onychostoma macrolepis (Eukaryotes > Animals > Fishes > Cypriniformes)
Derived from the reference map by orthology, which does not show that the pathway is active here.
Class: Genetic Information Processing > Folding, sorting and degradation

The endoplasmic reticulum (ER) is a subcellular organelle where proteins are folded with the help of lumenal chaperones. Newly synthesized peptides enter the ER via the sec61 pore and are glycosylated. Correctly folded proteins are packaged into transport vesicles that shuttle them to the Golgi complex. Misfolded proteins are retained within the ER lumen in complex with molecular chaperones. Proteins that are terminally misfolded bind to BiP and are directed toward degradation through the proteasome in a process called ER-associated degradation (ERAD). Accumulation of misfolded proteins in the ER causes ER stress and activates a signaling pathway called the unfolded protein response (UPR). In certain severe situations, however, the protective mechanisms activated by the UPR are not sufficient to restore normal ER function and cells die by apoptosis.

## Interactions and regulation (reference wiring, genes placed by orthology)
sec13/sec31a/sec31b binds sec23a group (sec23a, sec23b, sec24a, sec24d, sec24c, sec24b, si:dkey-13n15.2) and sar1aa/sar1ab/131529248 [SAR1].
preb activates sar1aa/sar1ab/131529248 [SAR1].
ero1a/ero1b activates p4hb group (p4hb, pdia4, pdia6, txndc5).
bcap31/bcap29 binds the complex of ssr1 group (ssr1, ssr3, ssr4, 131525146 [SSR2], 131525276 [SSR2]) + sec61a1a group (sec61a1a, sec61a1b, sec61b, sec61g).
svip inhibits ubxn4 group (ubxn4, ubxn1, ubxn2a, ubxn6, ubxn8, nsfl1c) and nploc4.
svip binds vcp/zgc:136908.
ubxn4 group binds vcp/zgc:136908.
nploc4 binds vcp/zgc:136908 and ufd1l.
eif2ak3 activates eif2s1a/eif2s1b by phosphorylation.
eif2ak3 activates nfe2l2a.
eif2s1a/eif2s1b activates atf4b/atf4a.
atf4b/atf4a activates ddit3.
ddit3 inhibits bcl2b/bcl2a.
nfe2l2a activates ddit3.
wfs1a/wfs1b inhibits atf6/atf6b.
atf6/atf6b activates ddit3.
ern1/ern2 activates traf2b/traf2a/131540710 [TRAF2] and xbp1.
traf2b/traf2a/131540710 [TRAF2] activates map3k5/si:ch211-1i11.3.
map3k5/si:ch211-1i11.3 activates map2k7.
map2k7 activates mapk9 group (mapk9, mapk10, mapk8b, mapk8a).
xbp1 activates ddit3.
bcl2b/bcl2a inhibits 131536189 [BAX]/zgc:153993.
131536189 [BAX]/zgc:153993 activates capn1b group (capn1b, capn1, capn1a, capn8, capn2l, capn2a, 131523225 [CAPN1], 131523295 [CAPN1], si:dkeyp-50d11.2, 131531156 [CAPN2]).

## Genes
hsph1 (131520396): heat shock protein 105 kDa isoform X1 [K09485]
dnajc1 (131520690): dnaJ homolog subfamily C member 1 isoform X1 [K09521]
marchf6 (131520744): E3 ubiquitin-protein ligase MARCH6 isoform X1 [K10661; EC 2.3.2.27]
cryaba (131520893): crystallin, alpha B, a [K09542]
bcl2b (131521209): apoptosis regulator Bcl-2 [K02161]
stt3b (131521220): dolichyl-diphosphooligosaccharide--protein glycosyltransferase subunit STT3B [K07151; EC 2.4.99.18]
si:ch211-1i11.3 (131521476): mitogen-activated protein kinase kinase kinase 5 [K04426; EC 2.7.11.25]
131521600: mannosyl-oligosaccharide 1,2-alpha-mannosidase IA isoform X1 [K01230; EC 3.2.1.113]
ubqln4 (131521656): LOW QUALITY PROTEIN: ubiquilin-4 [K04523]
pdia7 (131521725): protein disulfide isomerase family A, member 7 [K08056; EC 5.3.4.1]
preb (131521791): prolactin regulatory element-binding protein [K14003]
krtcap2 (131522140): keratinocyte-associated protein 2 [K28202]
derl1 (131522440): derlin-1 isoform X1 [K11519]
sec61b (131522492): protein transport protein Sec61 subunit beta [K09481]
atxn3 (131522710): ataxin-3 isoform X1 [K11863; EC 3.4.22.-]
eif2s1a (131523114): eukaryotic translation initiation factor 2 subunit 1a [K03237]
ero1a (131523156): ERO1-like protein alpha [K10950; EC 1.8.4.-]
sec62 (131523197): translocation protein SEC62 [K12275]
131523225: calpain-1 catalytic subunit-like [K01367; EC 3.4.22.52]
ube2d1a (131523233): ubiquitin-conjugating enzyme E2 D1a [K06689; EC 2.3.2.23]
131523295: calpain-1 catalytic subunit-like [K01367; EC 3.4.22.52]
sec23a (131523340): LOW QUALITY PROTEIN: protein transport protein Sec23A [K14006]
dnajc5gb (131523448): dnaJ (Hsp40) homolog, subfamily C, member 5 gamma b [K09525]
hspa4l (131523754): heat shock 70 kDa protein 4L isoform X1 [K09485]
herpud1 (131524304): homocysteine-responsive endoplasmic reticulum-resident ubiquitin-like domain member 1 protein [K14027]
ssr3 (131524385): translocon-associated protein subunit gamma [K13251]
cul1a (131524638): cullin-1a [K03347]
mbtps1 (131524777): membrane-bound transcription factor site-1 protease [K08653; EC 3.4.21.112]
dnaja2b (131524842): dnaJ homolog subfamily A member 2b [K09503]
131525146: translocon-associated protein subunit beta-like [K13250]
131525276: translocon-associated protein subunit beta [K13250]
ngly1 (131525402): peptide-N(4)-(N-acetyl-beta- glucosaminyl)asparagine amidase [K01456; EC 3.5.1.52]
atf6b (131525451): cyclic AMP-dependent transcription factor ATF-6 beta isoform X1 [K09049]
rnf5 (131525538): E3 ubiquitin-protein ligase RNF5 isoform X1 [K10666; EC 2.3.2.27]
dnajb1b (131525669): LOW QUALITY PROTEIN: dnaJ homolog subfamily B member 1b [K09507]
131526124: dolichyl-diphosphooligosaccharide---protein glycosyltransferase [K07151; EC 2.4.99.18]
ubxn2a (131526536): UBX domain-containing protein 2A isoform X1 [K24349]
eif2s1b (131526543): eukaryotic translation initiation factor 2 subunit 1b [K03237]
hsp90aa1.2 (131526591): heat shock protein 90, alpha (cytosolic), class A member 1, tandem duplicate 2 [K04079]
131526592: heat shock protein HSP 90-alpha 1 [K04079]
dnajc5ga (131526709): dnaJ (Hsp40) homolog, subfamily C, member 5 gamma a isoform X1 [K09525]
pdia6 (131526792): protein disulfide-isomerase A6 [K09584; EC 5.3.4.1]
man1a1 (131526886): mannosyl-oligosaccharide 1,2-alpha-mannosidase IA [K01230; EC 3.2.1.113]
atf6 (131527006): cyclic AMP-dependent transcription factor ATF-6 alpha isoform X1 [K09054]
map3k5 (131527039): mitogen-activated protein kinase kinase kinase 5 [K04426; EC 2.7.11.25]
sel1l (131527229): protein sel-1 homolog 1 isoform X1 [K14026]
hsp90ab1 (131527234): heat shock protein HSP 90-beta [K04079]
sec63 (131527296): translocation protein SEC63 homolog [K09540]
calr3b (131527657): calreticulin 3b [K08057]
ube2j1 (131527682): ubiquitin-conjugating enzyme E2 J1 [K10578; EC 2.3.2.23]
uggt1 (131527708): UDP-glucose:glycoprotein glucosyltransferase 1 isoform X1 [K11718; EC 2.4.1.-]
si:dkeyp-50d11.2 (131528458): calpain-1 catalytic subunit [K01367; EC 3.4.22.52]
mapk9 (131528511): mitogen-activated protein kinase 9 isoform X1 [K04440; EC 2.7.11.24]
skp1 (131528517): S-phase kinase-associated protein 1 [K03094]
mapk10 (131528658): mitogen-activated protein kinase 10 isoform X1 [K04440; EC 2.7.11.24]
ube2g1b (131528918): ubiquitin-conjugating enzyme E2G 1b [K10575; EC 2.3.2.23]
dad1 (131528988): dolichyl-diphosphooligosaccharide--protein glycosyltransferase subunit DAD1 [K12668]
man1b1a (131529058): endoplasmic reticulum mannosyl-oligosaccharide 1,2-alpha-mannosidase isoform X1 [K23741; EC 3.2.1.209]
rad23b (131529093): UV excision repair protein RAD23 homolog B [K10839]
si:ch211-282j22.3 (131529141): ER degradation-enhancing alpha-mannosidase-like protein 3 [K10086]
sec24a (131529246): protein transport protein Sec24A [K14007]
131529248: GTP-binding protein SAR1b [K07953; EC 3.6.5.-]
lman1 (131529463): protein ERGIC-53 [K10080]
rrbp1b (131529606): ribosome-binding protein 1b isoform X1 [K14000]
bag1 (131529777): BAG family molecular chaperone regulator 1 isoform X1 [K09555]
rad23ab (131530468): RAD23 homolog A, nucleotide excision repair protein b [K10839]
calr3a (131530469): calreticulin 3a [K08057]
ubxn6 (131530494): UBX domain-containing protein 6 [K14011]
sec13 (131530728): protein SEC13 homolog [K14004]
capn8 (131530830): calpain-8 [K03853; EC 3.4.22.53]
capn1b (131531019): calpain-1 catalytic subunit b [K01367; EC 3.4.22.52]
capn2l (131531102): calpain 2, (m/II) large subunit, like [K03853; EC 3.4.22.53]
131531156: calpain-2 catalytic subunit-like [K03853; EC 3.4.22.53]
131531529: F-box only protein 44-like [K10100]
131531554: F-box only protein 6-like [K10100]
dnajc5ab (131531904): dnaJ homolog subfamily C member 5 [K09525]
nsfl1c (131532020): NSFL1 cofactor p47 [K14012]
ssr4 (131532086): translocon-associated protein subunit delta [K04571]
ddost (131532089): dolichyl-diphosphooligosaccharide--protein glycosyltransferase 48 kDa subunit [K12670]
zgc:113278 (131532341): translocating chain-associated membrane protein 1-like 1-like [K14010]
131532622: dolichyl-diphosphooligosaccharide---protein glycosyltransferase subunit DAD1/OST2 [K12668]
ube4b (131532628): LOW QUALITY PROTEIN: ubiquitin conjugation factor E4 B [K10597; EC 2.3.2.27]
edem2 (131532658): ER degradation-enhancing alpha-mannosidase-like protein 2 [K10085]
ube2j2 (131532695): ubiquitin-conjugating enzyme E2 J2 [K04554; EC 2.3.2.23]
tram1 (131532873): translocating chain-associated membrane protein 1 [K14010]
dnajc5b (131532924): dnaJ homolog subfamily C member 5 [K09525]
ssr1 (131532946): translocon-associated protein subunit alpha isoform X1 [K13249]
cul1b (131532967): cullin-1b [K03347]
pdia4 (131532969): protein disulfide-isomerase A4 [K09582; EC 5.3.4.1]
sec61g (131533054): protein transport protein Sec61 subunit gamma [K07342]
bcl2a (131533091): apoptosis regulator Bcl-2a [K02161]
txndc5 (131533094): thioredoxin domain-containing protein 5 [K13984; EC 5.3.4.1]
mbtps2 (131533703): membrane-bound transcription factor site-2 protease [K07765; EC 3.4.24.85]
stub1 (131533760): E3 ubiquitin-protein ligase CHIP [K09561; EC 2.3.2.27]
amfra (131534299): autocrine motility factor receptor a isoform X1 [K10636; EC 2.3.2.36]
svip (131534386): small VCP/p97-interacting protein [K14014]
pdia3 (131534474): protein disulfide-isomerase A3 [K08056; EC 5.3.4.1]
tmem258 (131534693): transmembrane protein 258 [K26502]
131536189: apoptosis regulator BAX [K02159]
ern1 (131536932): serine/threonine-protein kinase/endoribonuclease IRE1 isoform X1 [K08852; EC 2.7.11.1, 3.1.26.-]
rad23aa (131537345): RAD23 homolog A, nucleotide excision repair protein a [K10839]
dnajb1a (131537404): dnaJ homolog subfamily B member 1a [K09507]
prkcsh (131537441): glucosidase 2 subunit beta [K08288]
rbx1 (131537527): E3 ubiquitin-protein ligase RBX1 [K03868; EC 2.3.2.32]
131537999: LOW QUALITY PROTEIN: heat shock 70 kDa protein-like [K03283]
atf4b (131538058): activating transcription factor 4b [K04374]
bcap29 (131538287): LOW QUALITY PROTEIN: B-cell receptor-associated protein 29 [K28771]
ckap4 (131538927): cytoskeleton-associated protein 4 [K13999]
zgc:136908 (131539526): transitional endoplasmic reticulum ATPase [K13525]
traf2b (131540102): TNF receptor-associated factor 2 [K03173; EC 2.3.2.27]
rnf185 (131540159): E3 ubiquitin-protein ligase RNF185 isoform X1 [K10666; EC 2.3.2.27]
ganaba (131540213): neutral alpha-glucosidase AB [K05546; EC 3.2.1.207]
ube2g1a (131540408): ubiquitin-conjugating enzyme E2 G1a [K10575; EC 2.3.2.23]
hspa5 (131540418): LOW QUALITY PROTEIN: endoplasmic reticulum chaperone BiP [K09490; EC 5.6.1.10]
derl2 (131540435): derlin-2 [K13989]
traf2a (131540439): TNF receptor-associated factor 2 isoform X1 [K03173; EC 2.3.2.27]
man1b1b (131540666): mannosidase, alpha, class 1B, member 1b [K23741; EC 3.2.1.209]
131540710: TNF receptor-associated factor 2 [K03173; EC 2.3.2.27]
cryabb (131541096): crystallin, alpha B, b [K09542]
131541438: endoplasmic reticulum chaperone BiP-like isoform X1 [K09490; EC 5.6.1.10]
131541439: endoplasmic reticulum chaperone BiP-like [K09490; EC 5.6.1.10]
vcp (131541575): transitional endoplasmic reticulum ATPase [K13525]
si:dkey-13n15.2 (131541677): protein transport protein Sec24C isoform X1 [K14007]
map2k7 (131541690): dual specificity mitogen-activated protein kinase kinase 7 isoform X1 [K04431; EC 2.7.12.2]
xbp1 (131541727): LOW QUALITY PROTEIN: X-box-binding protein 1 [K09027]
edem1 (131542216): ER degradation-enhancing alpha-mannosidase-like protein 1 [K10084]
ddit3 (131542235): DNA damage-inducible transcript 3 protein [K04452]
p4hb (131542362): protein disulfide-isomerase [K09580; EC 5.3.4.1]
os9 (131542471): protein OS-9 isoform X1 [K10088]
wfs1a (131542752): LOW QUALITY PROTEIN: wolframin [K14020]
ube2g2 (131542783): ubiquitin-conjugating enzyme E2 G2 [K04555; EC 2.3.2.23]
sec61a1a (131542904): protein transport protein Sec61 subunit alpha-like 1 [K10956]
sec61a1b (131542929): protein transport protein Sec61 subunit alpha-like 2 [K10956]
atf4a (131542936): cyclic AMP-dependent transcription factor ATF-4 isoform X1 [K04374]
sec23b (131543008): protein transport protein Sec23B [K14006]
ostc (131543607): oligosaccharyltransferase complex subunit ostc [K26501]
dnaja2a (131543737): dnaJ homolog subfamily A member 2a [K09503]
plaa (131544060): phospholipase A-2-activating protein [K14018]
131544571: uncharacterized protein LOC131544571 isoform X1 [K10100]
sec24d (131544583): protein transport protein Sec24D isoform X1 [K14007]
cryaa (131544617): alpha-crystallin A chain [K09541]
zgc:153993 (131544625): apoptosis regulator BAX [K02159]
capn1 (131544799): LOW QUALITY PROTEIN: calpain-1 catalytic subunit [K01367; EC 3.4.22.52]
dnajc3b (131545015): dnaJ homolog subfamily C member 3b [K09523]
dnajc5aa (131545341): dnaJ (Hsp40) homolog, subfamily C, member 5aa [K09525]
ufd1l (131545360): ubiquitin recognition factor in ER-associated degradation protein 1 [K14016]
calr (131545427): calreticulin [K08057]
ube2d4 (131545504): ubiquitin-conjugating enzyme E2 D4 [K06689; EC 2.3.2.23]
hspa1b (131545864): heat shock 70 kDa protein-like [K03283]
bcap31 (131545985): B-cell receptor-associated protein 31 [K14009]
dnaja1 (131546014): dnaJ homolog subfamily A member 1 [K09502]
edem3 (131546041): ER degradation-enhancing alpha-mannosidase-like protein 3 isoform X1 [K10086]
tusc3 (131546289): tumor suppressor candidate 3 isoform X1 [K19478]
dnajc10 (131546456): LOW QUALITY PROTEIN: dnaJ homolog subfamily C member 10 [K09530; EC 1.8.4.-]
nfe2l2a (131546689): nuclear factor erythroid 2-related factor 2a [K05638]
man1a2 (131546742): mannosyl-oligosaccharide 1,2-alpha-mannosidase IB [K01230; EC 3.2.1.113]
dnajb11 (131546966): dnaJ homolog subfamily B member 11 [K09517]
ubxn4 (131546999): UBX domain-containing protein 4 [K24348]
uggt2 (131547064): UDP-glucose:glycoprotein glucosyltransferase 2 isoform X1 [K11718; EC 2.4.1.-]
dnajc3a (131547065): LOW QUALITY PROTEIN: dnaJ homolog subfamily C member 3a [K09523]
ern2 (131547328): serine/threonine-protein kinase/endoribonuclease IRE1 isoform X1 [K08852; EC 2.7.11.1, 3.1.26.-]
ubxn8 (131547728): UBX domain-containing protein 8 isoform X1 [K24351]
mogs (131548235): mannosyl-oligosaccharide glucosidase isoform X1 [K01228; EC 3.2.1.106]
sec31a (131548509): protein transport protein Sec31A isoform X1 [K14005]
hspa8 (131548586): heat shock cognate 71 kDa protein [K03283]
hyou1 (131548611): LOW QUALITY PROTEIN: hypoxia up-regulated protein 1 [K09486]
stt3a (131548732): dolichyl-diphosphooligosaccharide--protein glycosyltransferase subunit STT3A [K07151; EC 2.4.99.18]
rpn1 (131549303): dolichyl-diphosphooligosaccharide--protein glycosyltransferase subunit 1 [K12666]
rpn2 (131549410): dolichyl-diphosphooligosaccharide--protein glycosyltransferase subunit 2 isoform X1 [K12667]
131549527: ubiquitin-conjugating enzyme E2 J2-like [K04554; EC 2.3.2.23]
ero1b (131549741): ERO1-like protein beta isoform X1 [K10976; EC 1.8.4.-]
fbxo2 (131549779): F-box only protein 2 [K10099]
yod1 (131549949): ubiquitin thioesterase OTU1 isoform X1 [K13719; EC 3.1.2.-]
sar1aa (131550500): GTP-binding protein SAR1b [K07953; EC 3.6.5.-]
mapk8b (131550853): mitogen-activated protein kinase 8 isoform X1 [K04440; EC 2.7.11.24]
sec31b (131551018): LOW QUALITY PROTEIN: protein transport protein Sec31A [K14005]
sec24c (131551123): protein transport protein Sec24C isoform X1 [K14007]
nploc4 (131551129): nuclear protein localization protein 4 homolog [K14015]
ube2d1b (131551218): ubiquitin-conjugating enzyme E2 D1b [K06689; EC 2.3.2.23]
dnajb12b (131551235): dnaJ homolog subfamily B member 12b isoform X1 [K09518]
dnajb12a (131551682): dnaJ homolog subfamily B member 12a [K09518]
erlec1 (131551846): endoplasmic reticulum lectin 1 isoform X1 [K14008]
rrbp1a (131551854): ribosome-binding protein 1a isoform X1 [K14000]
prkn (131551991): E3 ubiquitin-protein ligase parkin isoform X1 [K04556; EC 2.3.2.31]
capn1a (131551992): calpain 1, (mu/I) large subunit a [K01367; EC 3.4.22.52]
capn2a (131551993): calpain 2, (m/II) large subunit a [K03853; EC 3.4.22.53]
bag2 (131552105): BAG family molecular chaperone regulator 2 [K09556]
mapk8a (131552218): mitogen-activated protein kinase 8 isoform X1 [K04440; EC 2.7.11.24]
sar1ab (131552317): secretion associated, Ras related GTPase 1Ab [K07953; EC 3.6.5.-]
ube2d3 (131552530): ubiquitin-conjugating enzyme E2 D3 isoform X1 [K06689; EC 2.3.2.23]
eif2ak3 (131552683): eukaryotic translation initiation factor 2-alpha kinase 3 [K08860; EC 2.7.11.1]
si:ch211-274f20.2 (131552972): calnexin [K08054]
sil1 (131552979): nucleotide exchange factor SIL1 [K14001]
ube2d2l (131553087): ubiquitin-conjugating enzyme E2D 2 (UBC4/5 homolog, yeast), like isoform X1 [K06689; EC 2.3.2.23]
ganabb (131553183): neutral alpha-glucosidase AB isoform X1 [K05546; EC 3.2.1.207]
sec24b (131553337): LOW QUALITY PROTEIN: protein transport protein Sec24B [K14007]
syvn1 (131553381): E3 ubiquitin-protein ligase synoviolin [K10601; EC 2.3.2.27]
canx (131553406): calnexin [K08054]
ube2d2 (131553474): ubiquitin-conjugating enzyme E2 D2 [K06689; EC 2.3.2.23]
wfs1b (131553534): wolframin [K14020]
ubxn1 (131553772): UBX domain-containing protein 1 [K24348]
magt1 (131553886): magnesium transporter protein 1 [K19478]
lman2 (131553914): vesicular integral-membrane protein VIP36 isoform X1 [K10082]
hsc70 (131554078): heat shock cognate 71 kDa protein [K03283]
hspa8b (131554100): LOW QUALITY PROTEIN: heat shock protein family A (Hsp70) member 8b [K03283]

## Compounds on the reference map, across all species
Calcium cation; (Glc)3 (GlcNAc)2 (Man)9 (Asn)1; (Glc)1 (GlcNAc)2 (Man)9 (Asn)1; (GlcNAc)2 (Man)9 (Asn)1; (GlcNAc)2 (Man)5 (Asn)1; (GlcNAc)2 (Man)8 (Asn)1

## Related pathways
N-Glycan biosynthesis; Proteasome; Protein export; Apoptosis
